Organism: Chara braunii
Source: MapMan bin assignment (PLAZA 5.0)

Genes assigned to this bin (1):
- CBR_g23242

MapMan bin: Cell cycle organisation > organelle division > plastid division > peptidoglycan system > UDP-N-acetylmuramic acid formation > enzyme MurB
Identifier: 13.6.1.8.1.2
Parent bin: Cell cycle organisation > organelle division > plastid division > peptidoglycan system > UDP-N-acetylmuramic acid formation
